One subsystem of Hypericibacter-adhaerens (paromita98/RECONSTRUCTION-OF-GENOME-SCALE-METABOLIC-MODEL), a genome-scale metabolic model of Hypericibacter adhaerens: 33 reactions and 1 gene.

reaction | equation | compartment | EC | gene rule | PMID
Butanoate:CoA ligase (AMP-forming) | ATP + CoA + Butyrate => PPi + H+ + AMP + Butyryl-CoA | cytosol | 6.2.1.3 | NZ_CP042582_1_3287269_3285674 | -
Palmitate:CoA ligase (AMP-forming) | ATP + CoA + Palmitate => PPi + H+ + AMP + Palmitoyl-CoA | cytosol | 6.2.1.3 | NZ_CP042582_1_3287269_3285674 | -
FACOAL140(ISO) | ATP + CoA + fa1 => PPi + AMP + fa1coa | cytosol | 6.2.1.3 | NZ_CP042582_1_3287269_3285674 | -
FACOAL150(anteiso) | ATP + CoA + fa4 => PPi + AMP + fa4coa | cytosol | 6.2.1.3 | NZ_CP042582_1_3287269_3285674 | -
FACOAL150(ISO) | ATP + CoA + fa3 => PPi + AMP + fa3coa | cytosol | 6.2.1.3 | NZ_CP042582_1_3287269_3285674 | -
FACOAL160(ISO) | ATP + CoA + fa6 => PPi + AMP + fa6coa | cytosol | 6.2.1.3 | NZ_CP042582_1_3287269_3285674 | -
FACOAL170(anteiso) | ATP + CoA + fa12 => PPi + AMP + fa12coa | cytosol | 6.2.1.3 | NZ_CP042582_1_3287269_3285674 | -
FACOAL170(ISO) | ATP + CoA + fa11 => PPi + AMP + fa11coa | cytosol | 6.2.1.3 | NZ_CP042582_1_3287269_3285674 | -
acyl-coenzyme A ligase | ATP + CoA + Myristic acid => PPi + H+ + AMP + Myristoyl-CoA | cytosol | 6.2.1.3 | NZ_CP042582_1_3287269_3285674 | -
fatty-acid-CoA ligase (decanoate transport via vectoral Co-A coupling) | ATP [cytosol] + CoA [cytosol] + H+ [extracellular space] + Decanoate [extracellular space] => PPi [cytosol] + 2 H+ [cytosol] + AMP [cytosol] + Decanoyl-CoA [cytosol] | several | 6.2.1.3 | NZ_CP042582_1_3287269_3285674 | -
fatty-acid-CoA ligase (dodecanoate transport via vectoral Co-A coupling) | ATP [cytosol] + CoA [cytosol] + H+ [extracellular space] + ddca [extracellular space] => PPi [cytosol] + 2 H+ [cytosol] + AMP [cytosol] + Lauroyl-CoA [cytosol] | several | 6.2.1.3 | NZ_CP042582_1_3287269_3285674 | -
fatty-acid-CoA ligase (tetradecanoate transport via vectoral Co-A coupling) | ATP [cytosol] + CoA [cytosol] + H+ [extracellular space] + Myristic acid [extracellular space] => PPi [cytosol] + 2 H+ [cytosol] + AMP [cytosol] + Myristoyl-CoA [cytosol] | several | 6.2.1.3 | NZ_CP042582_1_3287269_3285674 | -
fatty-acid-CoA ligase (tetradecenoate transport via vectoral Co-A coupling) | ATP [cytosol] + CoA [cytosol] + H+ [extracellular space] + tetradecenoate [extracellular space] => PPi [cytosol] + H+ [cytosol] + AMP [cytosol] + Tetradecenoyl-CoA [cytosol] | several | 6.2.1.3 | NZ_CP042582_1_3287269_3285674 | -
fatty-acid-CoA ligase (hexadecanoate transport via vectoral Co-A coupling) | ATP [cytosol] + CoA [cytosol] + H+ [extracellular space] + Palmitate [extracellular space] => PPi [cytosol] + 2 H+ [cytosol] + AMP [cytosol] + Palmitoyl-CoA [cytosol] | several | 6.2.1.3 | NZ_CP042582_1_3287269_3285674 | -
fatty-acid-CoA ligase (hexadecenoate transport via vectoral Co-A coupling) | ATP [cytosol] + CoA [cytosol] + H+ [extracellular space] + hexadecenoate [extracellular space] => PPi [cytosol] + H+ [cytosol] + AMP [cytosol] + Hexadecenoyl-CoA [cytosol] | several | 6.2.1.3 | NZ_CP042582_1_3287269_3285674 | -
fatty-acid-CoA ligase (octadecanoate transport via vectoral Co-A coupling) | ATP [cytosol] + CoA [cytosol] + H+ [extracellular space] + ocdca [extracellular space] => PPi [cytosol] + 2 H+ [cytosol] + AMP [cytosol] + strcoa [cytosol] | several | 6.2.1.3 | NZ_CP042582_1_3287269_3285674 | -
fatty-acid-CoA ligase (octadecenoate transport via vectoral Co-A coupling) | ATP [cytosol] + CoA [cytosol] + H+ [extracellular space] + octadecenoate [extracellular space] => PPi [cytosol] + H+ [cytosol] + AMP [cytosol] + Octadecenoyl-CoA [cytosol] | several | 6.2.1.3 | NZ_CP042582_1_3287269_3285674 | -
fatty-acid-CoA ligase (hexanoate transport via vectoral Co-A coupling) | ATP [cytosol] + CoA [cytosol] + H+ [extracellular space] + Hexanoate [extracellular space] => PPi [cytosol] + 2 H+ [cytosol] + AMP [cytosol] + Hexanoyl-CoA [cytosol] | several | 6.2.1.3 | NZ_CP042582_1_3287269_3285674 | -
fatty-acid-CoA ligase (octanoate transport via vectoral Co-A coupling) | ATP [cytosol] + CoA [cytosol] + H+ [extracellular space] + octanoate [extracellular space] => PPi [cytosol] + 2 H+ [cytosol] + AMP [cytosol] + Octanoyl-CoA [cytosol] | several | 6.2.1.3 | NZ_CP042582_1_3287269_3285674 | -
octanoyl-CoA ligase | ATP + CoA + octanoate => PPi + H+ + AMP + Octanoyl-CoA | cytosol | 6.2.1.3 | NZ_CP042582_1_3287269_3285674 | -
fatty-acid--CoA ligase (octadecynoate) | ATP + CoA + octadecynoate => PPi + AMP + Octadecynoyl-CoA | cytosol | 6.2.1.3 | NZ_CP042582_1_3287269_3285674 | -
acyl-coenzyme A ligase | ATP + CoA + ocdca => PPi + H+ + AMP + strcoa | cytosol | 6.2.1.3 | NZ_CP042582_1_3287269_3285674 | -
acyl-coenzyme A ligase | ATP + CoA + ddca => PPi + H+ + AMP + Lauroyl-CoA | cytosol | 6.2.1.3 | NZ_CP042582_1_3287269_3285674 | -
fatty-acid--CoA ligase (decanoate), peroxisomal | ATP + CoA + Decanoate => PPi + H+ + AMP + Decanoyl-CoA | cytosol | 6.2.1.3 | NZ_CP042582_1_3287269_3285674 | -
fatty-acid--CoA ligase (Iso-C16:1) | ATP + CoA + Fatty acid (Iso-C16:1) <=> PPi + H+ + AMP + Iso-C16:1 CoA | cytosol | 6.2.1.3 | NZ_CP042582_1_3287269_3285674 | -
fatty-acid--CoA ligase (anteiso-C17:1) | ATP + CoA + Fatty acid (Anteiso-C17:1) <=> PPi + H+ + AMP + Anteiso-C17:1 CoA | cytosol | 6.2.1.3 | NZ_CP042582_1_3287269_3285674 | -
fatty-acid--CoA ligase (Iso-C17:1) | ATP + CoA + Fatty acid (Iso-C17:1) <=> PPi + H+ + AMP + Iso-C17:1 CoA | cytosol | 6.2.1.3 | NZ_CP042582_1_3287269_3285674 | -
fatty-acid--CoA ligase (Iso-C14:0) | ATP + CoA + fa1 => PPi + AMP + Iso-C14:0 CoA | cytosol | 6.2.1.3 | NZ_CP042582_1_3287269_3285674 | -
fatty-acid--CoA ligase (anteiso-C15:0) | ATP + CoA + fa4 => PPi + AMP + Anteiso-C15:0 CoA | cytosol | 6.2.1.3 | NZ_CP042582_1_3287269_3285674 | -
fatty-acid--CoA ligase (Iso-C15:0) | ATP + CoA + fa3 => PPi + AMP + Iso-C15:0 CoA | cytosol | 6.2.1.3 | NZ_CP042582_1_3287269_3285674 | -
fatty-acid--CoA ligase (Iso-C16:0) | ATP + CoA + fa6 => PPi + AMP + Iso-C16:0 CoA | cytosol | 6.2.1.3 | NZ_CP042582_1_3287269_3285674 | -
fatty-acid--CoA ligase (Iso-C17:0) | ATP + CoA + fa11 => PPi + AMP + Iso-C17:0 CoA | cytosol | 6.2.1.3 | NZ_CP042582_1_3287269_3285674 | -
acyl coa transferase (c18:1(c9)) | ATP + CoA + Oleate => PPi + H+ + AMP + cis-octadec-9-enoyl-coa | cytosol | 6.2.1.3 | NZ_CP042582_1_3287269_3285674 | -

Subsystem: gamma-linolenate biosynthesis II (animals)